Fatty Acid Degradation in Mycobacterium thermoresistibile ATCC 19527
Subsystem of EMBL GEMs Mycobacterium thermoresistibile ATCC 19527, a genome-scale metabolic model of Mycobacterium thermoresistibile ATCC 19527. It holds 3 reactions and 10 genes.
The model file names no subsystems; reactions are grouped by the subsystem or pathway that their identifiers have in BiGG, VMH, KEGG or MetaCyc, so a group may be only a fragment of its pathway.

reaction | equation | compartment | EC | gene rule | PMID
ACOAD1: Acyl-CoA dehydrogenase (butanoyl-CoA) | Crotonoyl-CoA + H+ + NADH => Butanoyl-CoA + NAD+ | cytosol | 1.3.99.2 | WP_003925890.1 or WP_003927011.1 or WP_003927330.1 or WP_003928003.1 | -
ACOAD2: Acyl-CoA dehydrogenase (hexanoyl-CoA) | H+ + Trans-Hex-2-enoyl-CoA + NADH => Hexanoyl-CoA (n-C6:0CoA) + NAD+ | cytosol | 1.3.1.44 | WP_003925890.1 or WP_003928003.1 | -
FACOAL140: Fatty acid  CoA ligase  tetradecanoate | ATP + CoA + Tetradecanoate (n-C14:0) => AMP + Diphosphate + Tetradecanoyl-CoA (n-C14:0CoA) | cytosol | - | WP_003925032.1 or WP_003925588.1 or WP_003925788.1 or WP_003926938.1 or WP_003926974.1 or WP_003927397.1 | -

Genes: WP_003925890.1, WP_003927011.1, WP_003927330.1, WP_003928003.1, WP_003925032.1, WP_003925588.1, WP_003925788.1, WP_003926938.1, WP_003926974.1, WP_003927397.1